iron reduction and absorption

Organism: Brassica oleracea var. capitata
Source: Boleracea_capitataCyc enzyme list, placed on PMN pathways by enzyme name (computationally predicted pathway/genome database)

Identifier: PWY-5934
Synonyms: Fe(III)-reduction; Fe(II) transport; Fe(III)-chelation and Fe(II) transport; strategy I iron uptake
Pathway class: Iron Metabolism
Evidence in the reference record: experimental
References: PMID 10067892, 11389759, 12084823

Summary (from the reference record of this pathway):
Iron deficiency effects all aspects of plant development especially photosynthesis, respiration, and growth processes. Though abundant in soil iron is frequently in an insoluble form and consequently plants have evolved several tightly regulated strategies to absorb this vital micronutrient. Chelation of Fe3+ by secreted molecules from the plant roots is one such strategy [PMID 17449639]. Under low Fe conditions an iron chelate reductase is induced wich reduce the Fe3+ to Fe2+. This is then taken into the plant by Fe-regulated transporters in the roots, this mechanism is wide spread in non graminaceous plants.

Reactions in order:
1. 2 siderophore-bound Fe(III) + NADH => 2 siderophore-bound Fe(II) + NAD+ + H+ (EC 1.16.1.7; FERRIC-CHELATE-REDUCTASE-RXN)
   enzyme: ferric-chelate reductase (NADH), encoded by Bol018468, Bol018469, Bol008236, Bol011523, Bol040683, Bol022264
2. a siderophore-bound Fe(II) + H+ => a siderophore + Fe2+ (RXN-14960; spontaneous)
3. 2 Fe2+ [out] => 2 Fe2+ [in] (TRANS-RXN-171; location: extracellular space to cytosol)
   enzyme: iron regulated transporter, encoded by Bol029848, Bol032043, Bol010385, Bol012356, Bol024362, Bol024363, Bol024364

Genes (13): Bol018468, Bol018469, Bol008236, Bol011523, Bol040683, Bol022264, Bol029848, Bol032043, Bol010385, Bol012356, Bol024362, Bol024363, Bol024364
